CoA synthesis in Leuconostoc pseudomesenteroides ERR2221296
Subsystem of AGORA2 Leuconostoc pseudomesenteroides ERR2221296, a genome-scale metabolic model of Leuconostoc pseudomesenteroides ERR2221296, version 2.01. It holds 8 reactions and 7 genes.
Reactions are grouped by the subsystem they have in other AGORA2 strains.

- apoprotein + Coenzyme A => acyl carrier protein + proton + adenosine 3,5-bismonophosphate(4-) in the cytoplasm. acyl-carrier protein synthase (EC 2.7.8.7), encoded by ERR2221296.contigs.RAST.CDS.655.
- 2-Dehydropantoate + proton + Nicotinamide adenine dinucleotide phosphate - reduced <=> Nicotinamide adenine dinucleotide phosphate + (R)-Pantoate in the cytoplasm. 2 dehydropantoate 2 reductase (EC 1.1.1.169), encoded by ERR2221296.contigs.RAST.CDS.1208 or ERR2221296.contigs.RAST.CDS.1579.
- ATP + (R)-Pantothenate => D-4-Phosphopantothenate + ADP + proton in the cytoplasm. Pantothenate Kinase (EC 2.7.1.33), encoded by ERR2221296.contigs.RAST.CDS.757.
- D-4-Phosphopantothenate + ATP + L-cysteine => N-((R)-4-Phosphopantothenoyl)-L-cysteine + AMP + proton + Diphosphate in the cytoplasm. Phosphopantothenate-Cysteine Ligase (EC 6.3.2.-, 6.3.2.5), encoded by ERR2221296.contigs.RAST.CDS.2247.
- N-((R)-4-Phosphopantothenoyl)-L-cysteine + proton => Carbon dioxide + Pantetheine 4-phosphate in the cytoplasm. Phosphopantothenoylcysteine Decarboxylase (EC 4.1.1.36), encoded by ERR2221296.contigs.RAST.CDS.2247 and ERR2221296.contigs.RAST.CDS.2247.
- ATP + proton + Pantetheine 4-phosphate => Dephospho-CoA + Diphosphate in the cytoplasm. Phosphopantetheine Adenylyltransferase (Ec 2.7.7.3), encoded by ERR2221296.contigs.RAST.CDS.1114.
- ATP + Dephospho-CoA => ADP + Coenzyme A + proton in the cytoplasm. Dephospho Coenzyme A Kinase (EC 2.7.1.24), encoded by ERR2221296.contigs.RAST.CDS.2004.
- D-4-Phosphopantothenate + CTP + L-cysteine => N-((R)-4-Phosphopantothenoyl)-L-cysteine + CMP + proton + Diphosphate in the cytoplasm. (R)-4-Phosphopantothenate:L-Cysteine Ligase Ec:6.3.2.5, encoded by ERR2221296.contigs.RAST.CDS.2247.